Glycine biosynthesis in Fuscibacter oryzae

Class: Amino-acid biosynthesis. Proteins placed by automatic annotation (unreviewed entries).

Sub-pathway: glycine from L-serine
Step 1 of 1: glycine hydroxymethyltransferase (EC 2.1.2.1). Genes: glyA (JI744_10675, A0A8J7SW60)
  (6R)-5,10-methylene-5,6,7,8-tetrahydrofolate + glycine + H2O = (6S)-5,6,7,8-tetrahydrofolate + L-serine [RHEA:15481]
